Organism: Phaeovulum vinaykumarii. Proteins placed by automatic annotation (unreviewed entries).

Sub-pathway: glycolate from 2-phosphoglycolate
Step 1 of 1: phosphoglycolate phosphatase (EC 3.1.3.18). Genes: SAMN05421795_10367 (A0A1N7LHV4)
  2-phosphoglycolate + H2O = glycolate + phosphate [RHEA:14369]

Pathway: glycolate biosynthesis (organic acid metabolism) in Phaeovulum vinaykumarii.
